Spermidine biosynthesis in Allokutzneria albata

Class: Amine and polyamine biosynthesis. Proteins placed by automatic annotation (unreviewed entries).

Sub-pathway: spermidine from putrescine
Step 1 of 1: spermidine synthase (EC 2.5.1.16). Genes: speE (SAMN04489726_0104, A0A1G9QZK1)
  S-adenosyl 3-(methylsulfanyl)propylamine + putrescine = S-methyl-5'-thioadenosine + spermidine + H(+) [RHEA:12721]
